Organism: Schrenkiella parvula
Source: MapMan bin assignment (PLAZA 5.0)

Genes assigned to this bin (11):
Sp2g11430 Sp3g30820 Sp1g16370 Sp4g10050 Sp1g07080 Sp3g09910 Sp1g22730 Sp6g01200 Sp3g16550 Sp7g16140 Sp2g11440

MapMan bin: Solute transport > channels > anion channel (QUAC/ALMT)
Identifier: 24.3.11
Parent bin: Solute transport > channels
